Pathway: Ribosome - Lonsdalea populi
KEGG pathway lpop03010
Organism: Lonsdalea populi (Prokaryotes > Bacteria > Enterobacteria > Lonsdalea)
Projected from a reference pathway through KEGG orthologs, so not all of it need apply to this organism.
Class: Genetic Information Processing > Translation

[Genes]
I6N93_00770: 16S ribosomal RNA [K01977]
I6N93_01670: 16S ribosomal RNA [K01977]
I6N93_03155: 16S ribosomal RNA [K01977]
I6N93_13160: 16S ribosomal RNA [K01977]
I6N93_15900: 16S ribosomal RNA [K01977]
I6N93_16095: 16S ribosomal RNA [K01977]
I6N93_16745: 16S ribosomal RNA [K01977]
I6N93_00780: 23S ribosomal RNA [K01980]
I6N93_01685: 23S ribosomal RNA [K01980]
I6N93_03165: 23S ribosomal RNA [K01980]
I6N93_13145: 23S ribosomal RNA [K01980]
I6N93_15890: 23S ribosomal RNA [K01980]
I6N93_16080: 23S ribosomal RNA [K01980]
I6N93_16735: 23S ribosomal RNA [K01980]
rrf (I6N93_00785): 5S ribosomal RNA [K01985]
rrf (I6N93_01690): 5S ribosomal RNA [K01985]
rrf (I6N93_03170): 5S ribosomal RNA [K01985]
rrf (I6N93_03180): 5S ribosomal RNA [K01985]
rrf (I6N93_13140): 5S ribosomal RNA [K01985]
rrf (I6N93_15885): 5S ribosomal RNA [K01985]
rrf (I6N93_16075): 5S ribosomal RNA [K01985]
rrf (I6N93_16730): 5S ribosomal RNA [K01985]
rpsA (I6N93_09145): 30S ribosomal protein S1 [K02945]
rpsB (I6N93_04390): 30S ribosomal protein S2 [K02967]
rpsC (I6N93_01490): 30S ribosomal protein S3 [K02982]
rpsD (I6N93_01580): 30S ribosomal protein S4 [K02986]
rpsE (I6N93_01545): 30S ribosomal protein S5 [K02988]
rpsF (I6N93_02825): 30S ribosomal protein S6 [K02990]
rpsG (I6N93_01430): 30S ribosomal protein S7 [K02992]
rpsH (I6N93_01530): 30S ribosomal protein S8 [K02994]
rpsI (I6N93_15530): 30S ribosomal protein S9 [K02996]
rpsJ (I6N93_01455): 30S ribosomal protein S10 [K02946]
rpsK (I6N93_01575): 30S ribosomal protein S11 [K02948]
rpsL (I6N93_01425): 30S ribosomal protein S12 [K02950]
rpsM (I6N93_01570): 30S ribosomal protein S13 [K02952]
rpsN (I6N93_01525): 30S ribosomal protein S14 [K02954]
rpsO (I6N93_13985): 30S ribosomal protein S15 [K02956]
rpsP (I6N93_13225): 30S ribosomal protein S16 [K02959]
rpsQ (I6N93_01505): 30S ribosomal protein S17 [K02961]
rpsR (I6N93_02835): 30S ribosomal protein S18 [K02963]
rpsS (I6N93_01480): 30S ribosomal protein S19 [K02965]
rpsT (I6N93_02155): 30S ribosomal protein S20 [K02968]
rpsU (I6N93_14120): 30S ribosomal protein S21 [K02970]
rplA (I6N93_16010): 50S ribosomal protein L1 [K02863]
rplB (I6N93_01475): 50S ribosomal protein L2 [K02886]
rplC (I6N93_01460): 50S ribosomal protein L3 [K02906]
rplD (I6N93_01465): 50S ribosomal protein L4 [K02926]
rplE (I6N93_01520): 50S ribosomal protein L5 [K02931]
rplF (I6N93_01535): 50S ribosomal protein L6 [K02933]
rplI (I6N93_02840): 50S ribosomal protein L9 [K02939]
rplJ (I6N93_16005): 50S ribosomal protein L10 [K02864]
rplK (I6N93_16015): 50S ribosomal protein L11 [K02867]
rplL (I6N93_16000): 50S ribosomal protein L7/L12 [K02935]
rplM (I6N93_15535): 50S ribosomal protein L13 [K02871]
rplN (I6N93_01510): 50S ribosomal protein L14 [K02874]
rplO (I6N93_01555): 50S ribosomal protein L15 [K02876]
rplP (I6N93_01495): 50S ribosomal protein L16 [K02878]
rplQ (I6N93_01590): 50S ribosomal protein L17 [K02879]
rplR (I6N93_01540): 50S ribosomal protein L18 [K02881]
rplS (I6N93_13210): 50S ribosomal protein L19 [K02884]
rplT (I6N93_08515): 50S ribosomal protein L20 [K02887]
rplU (I6N93_14080): 50S ribosomal protein L21 [K02888]
rplV (I6N93_01485): 50S ribosomal protein L22 [K02890]
rplW (I6N93_01470): 50S ribosomal protein L23 [K02892]
rplX (I6N93_01515): 50S ribosomal protein L24 [K02895]
rplY (I6N93_09585): 50S ribosomal protein L25 [K02897]
rpmA (I6N93_14075): 50S ribosomal protein L27 [K02899]
rpmB (I6N93_00510): 50S ribosomal protein L28 [K02902]
rpmC (I6N93_01500): 50S ribosomal protein L29 [K02904]
rpmD (I6N93_01550): 50S ribosomal protein L30 [K02907]
rpmE (I6N93_16145): 50S ribosomal protein L31 [K02909]
rpmF (I6N93_06640): 50S ribosomal protein L32 [K02911]
rpmG (I6N93_00515): 50S ribosomal protein L33 [K02913]
rpmH (I6N93_17170): 50S ribosomal protein L34 [K02914]
rpmI (I6N93_08520): 50S ribosomal protein L35 [K02916]
rpmJ (I6N93_01565): 50S ribosomal protein L36 [K02919]
